Peptidoglycan biosynthesis in Pontibacter ramchanderi

Class: Cell wall biogenesis. Proteins placed by automatic annotation (unreviewed entries).

Member: D-alanine--D-alanine ligase (EC 6.3.2.4). Genes: ddl (BD749_1232, A0A2N3V3U0)
  2 D-alanine + ATP = D-alanyl-D-alanine + ADP + phosphate + H(+) [RHEA:11224]
Member: UDP-N-acetylmuramate dehydrogenase (EC 1.3.1.98). Genes: murB (BD749_0805, A0A2N3V2N3)
  UDP-N-acetyl-alpha-D-muramate + NADP(+) = UDP-N-acetyl-3-O-(1-carboxyvinyl)-alpha-D-glucosamine + NADPH + H(+) [RHEA:12248]
Member: glutamate racemase (EC 5.1.1.3). Genes: murI (BD749_1348, A0A2N3V447)
  L-glutamate = D-glutamate [RHEA:12813]
Member: UDP-N-acetylmuramoyl-L-alanine--D-glutamate ligase (EC 6.3.2.9). Genes: murD (BD749_1290, A0A2N3V3X7)
  UDP-N-acetyl-alpha-D-muramoyl-L-alanine + D-glutamate + ATP = UDP-N-acetyl-alpha-D-muramoyl-L-alanyl-D-glutamate + ADP + phosphate + H(+) [RHEA:16429]
Member: UDP-N-acetylglucosamine 1-carboxyvinyltransferase (EC 2.5.1.7). Genes: murA (BD749_0802, A0A2N3V2J9)
  phosphoenolpyruvate + UDP-N-acetyl-alpha-D-glucosamine = UDP-N-acetyl-3-O-(1-carboxyvinyl)-alpha-D-glucosamine + phosphate [RHEA:18681]
Member: UDP-N-acetylmuramate--L-alanine ligase (EC 6.3.2.8). Genes: murC (BD749_1287, A0A2N3V3Y2)
  UDP-N-acetyl-alpha-D-muramate + L-alanine + ATP = UDP-N-acetyl-alpha-D-muramoyl-L-alanine + ADP + phosphate + H(+) [RHEA:23372]
Member: UDP-N-acetylmuramoyl-L-alanyl-D-glutamate--2,6-diaminopimelate ligase (EC 6.3.2.13). Genes: murE (BD749_1292, A0A2N3V3Y4)
  UDP-N-acetyl-alpha-D-muramoyl-L-alanyl-D-glutamate + meso-2,6-diaminopimelate + ATP = UDP-N-acetyl-alpha-D-muramoyl-L-alanyl-gamma-D-glutamyl-meso-2,6-diaminopimelate + ADP + phosphate + H(+) [RHEA:23676]
Member: peptidoglycan glycosyltransferase (EC 2.4.99.28). Genes: mtgA (BD749_0638, A0A2N3V250)
  [GlcNAc-(1->4)-Mur2Ac(oyl-L-Ala-gamma-D-Glu-L-Lys-D-Ala-D-Ala)](n)-di-trans,octa-cis-undecaprenyl diphosphate + beta-D-GlcNAc-(1->4)-Mur2Ac(oyl-L-Ala-gamma-D-Glu-L-Lys-D-Ala-D-Ala)-di-trans,octa-cis-undecaprenyl diphosphate = [GlcNAc-(1->4)-Mur2Ac(oyl-L-Ala-gamma-D-Glu-L-Lys-D-Ala-D-Ala)](n+1)-di-trans,octa-cis-undecaprenyl diphosphate + di-trans,octa-cis-undecaprenyl diphosphate + H(+) [RHEA:23708]
Member: UDP-N-acetylmuramoyl-tripeptide--D-alanyl-D-alanine ligase (EC 6.3.2.10). Genes: murF (BD749_2067, A0A2N3UC15)
  D-alanyl-D-alanine + UDP-N-acetyl-alpha-D-muramoyl-L-alanyl-gamma-D-glutamyl-meso-2,6-diaminopimelate + ATP = UDP-N-acetyl-alpha-D-muramoyl-L-alanyl-gamma-D-glutamyl-meso-2,6-diaminopimeloyl-D-alanyl-D-alanine + ADP + phosphate + H(+) [RHEA:28374]
Member: phospho-N-acetylmuramoyl-pentapeptide-transferase (EC 2.7.8.13). Genes: mraY (BD749_1291, A0A2N3V400)
  UDP-N-acetyl-alpha-D-muramoyl-L-alanyl-gamma-D-glutamyl-meso-2,6-diaminopimeloyl-D-alanyl-D-alanine + di-trans,octa-cis-undecaprenyl phosphate = di-trans,octa-cis-undecaprenyl diphospho-N-acetyl-alpha-D-muramoyl-L-alanyl-D-glutamyl-meso-2,6-diaminopimeloyl-D-alanyl-D-alanine + UMP [RHEA:28386]
Member: undecaprenyldiphospho-muramoylpentapeptide beta-N-acetylglucosaminyltransferase (EC 2.4.1.227). Genes: murG (BD749_1288, A0A2N3V3X4)
  di-trans,octa-cis-undecaprenyl diphospho-N-acetyl-alpha-D-muramoyl-L-alanyl-D-glutamyl-meso-2,6-diaminopimeloyl-D-alanyl-D-alanine + UDP-N-acetyl-alpha-D-glucosamine = di-trans,octa-cis-undecaprenyl diphospho-[N-acetyl-alpha-D-glucosaminyl-(1->4)]-N-acetyl-alpha-D-muramoyl-L-alanyl-D-glutamyl-meso-2,6-diaminopimeloyl-D-alanyl-D-alanine + UDP + H(+) [RHEA:31227]
Other members. Genes: BD749_0399 (A0A2N3V1G3), BD749_1179 (A0A2N3V3M4)
